UDP-alpha-D-xylose biosynthesis in Teichococcus aestuarii

Class: Nucleotide-sugar biosynthesis. Proteins placed by automatic annotation (unreviewed entries).

Other members. Genes: CR165_19960 (A0A2U1UZP6)
